Glycerophospholipid metabolism in Acinetobacter pittii PHEA-2

Class: Membrane lipid metabolism. Proteins placed by automatic annotation (unreviewed entries).

Member: glycerol-3-phosphate dehydrogenase [NAD(P)(+)] (EC 1.1.1.94); glycerol-3-phosphate dehydrogenase (NAD(+)) (EC 1.1.1.8). Genes: gpsA (BDGL_001750, F0KIK0)
  sn-glycerol 3-phosphate + NAD(+) = dihydroxyacetone phosphate + NADH + H(+) [RHEA:11092]
  sn-glycerol 3-phosphate + NADP(+) = dihydroxyacetone phosphate + NADPH + H(+) [RHEA:11096]
